KBase model GCF_000025685.1: Pyrimidine metabolism
Organism: Haloferax volcanii DS2
55 reactions and 36 genes.
The model file names no subsystems; reactions are grouped by the subsystem or pathway that their identifiers have in BiGG, VMH, KEGG or MetaCyc, so a group may be only a fragment of its pathway.

1. ATP:CMP phosphotransferase, EC 2.7.4.14, 2.7.4.25
   ATP + CMP + H+ <=> ADP + CDP  (cytosol)
   Genes: cmk

2. ATP:CDP phosphotransferase, EC 2.7.4.6
   ATP + CDP <=> ADP + CTP  (cytosol)
   Genes: ndk

3. UTP:ammonia ligase(ADP-forming), EC 6.3.4.2
   ATP + NH3 + UTP <=> ADP + Phosphate + CTP + 2 H+  (cytosol)
   Genes: pyrG

4. CTP aminohydrolase, EC 3.5.4.13
   H2O + CTP + H+ => NH3 + UTP  (cytosol)
   Genes: dcd

5. UTP:uridine 5'-phosphotransferase, EC 2.7.1.48
   UTP + Uridine <=> UDP + H+ + UMP  (cytosol)
   Genes: udk

6. dATP:uridine 5'-phosphotransferase, EC 2.7.1.48
   dATP + Uridine <=> H+ + UMP + dADP  (cytosol)
   Genes: udk

7. dTTP:uridine 5'-phosphotransferase, EC 2.7.1.48
   Uridine + TTP <=> H+ + UMP + dTDP  (cytosol)
   Genes: udk

8. dGTP:uridine 5'-phosphotransferase, EC 2.7.1.48
   dGTP + Uridine <=> H+ + UMP + dGDP  (cytosol)
   Genes: udk

9. GTP:uridine 5'-phosphotransferase, EC 2.7.1.48
   GTP + Uridine <=> GDP + H+ + UMP  (cytosol)
   Genes: udk

10. ATP:uridine 5'-phosphotransferase, EC 2.7.1.48
   ATP + Uridine <=> ADP + H+ + UMP  (cytosol)
   Genes: udk

11. dCTP:uridine 5'-phosphotransferase, EC 2.7.1.48
   Uridine + dCTP <=> H+ + UMP + dCDP  (cytosol)
   Genes: udk

12. dUTP:uridine 5'-phosphotransferase, EC 2.7.1.48
   Uridine + dUTP <=> H+ + UMP + dUDP  (cytosol)
   Genes: udk

13. ITP:uridine 5'-phosphotransferase, EC 2.7.1.48
   ITP + Uridine <=> H+ + IDP + UMP  (cytosol)
   Genes: udk

14. ITP:cytidine 5'-phosphotransferase, EC 2.7.1.48
   ITP + Cytidine <=> CMP + H+ + IDP  (cytosol)
   Genes: cmk

15. dUTP:cytidine 5'-phosphotransferase, EC 2.7.1.48
   dUTP + Cytidine <=> CMP + H+ + dUDP  (cytosol)
   Genes: udk

16. ATP:dUDP phosphotransferase, EC 2.7.4.6
   ATP + dUDP <=> ADP + dUTP  (cytosol)
   Genes: ndk

17. dUTP nucleotidohydrolase, EC 3.6.1.19, 3.6.1.23
   H2O + dUTP => PPi + 2 H+ + dUMP  (cytosol)
   Genes: HVO_RS14085

18. ATP:deoxyuridine 5'-phosphotransferase, EC 2.7.1.21
   ATP + Deoxyuridine <=> ADP + H+ + dUMP  (cytosol)
   Genes: HVO_RS18685

19. 2'-Deoxyuridine 5'-monophosphate phosphohydrolase, EC 3.1.3.5
   H2O + dUMP => Phosphate + Deoxyuridine  (cytosol)
   Genes: surE and surE

20. 5,10-Methylenetetrahydrofolate:dUMP C-methyltransferase, EC 2.1.1.45
   5-10-Methylenetetrahydrofolate + dUMP => dTMP + Dihydrofolate  (cytosol)
   Genes: thyA

21. ATP:thymidine 5'-phosphotransferase, EC 2.7.1.21
   ATP + Thymidine <=> ADP + H+ + dTMP  (cytosol)
   Genes: HVO_RS18685

22. ATP:dTMP phosphotransferase, EC 2.7.4.12, 2.7.4.13, 2.7.4.9
   ATP + H+ + dTMP <=> ADP + dTDP  (cytosol)
   Genes: HVO_RS16015 and tmk

23. dTTP:cytidine 5'-phosphotransferase, EC 2.7.1.48
   TTP + Cytidine <=> CMP + H+ + dTDP  (cytosol)
   Genes: udk

24. ATP:dTDP phosphotransferase, EC 2.7.4.6
   ATP + dTDP <=> ADP + TTP  (cytosol)
   Genes: ndk

25. ATP:dCDP phosphotransferase, EC 2.7.4.6
   ATP + dCDP <=> ADP + dCTP  (cytosol)
   Genes: ndk

26. dCTP:cytidine 5'-phosphotransferase, EC 2.7.1.48
   dCTP + Cytidine <=> CMP + H+ + dCDP  (cytosol)
   Genes: udk

27. ATP:dCMP phosphotransferase, EC 2.7.4.14, 2.7.4.25
   ATP + H+ + dCMP <=> ADP + dCDP  (cytosol)
   Genes: cmk

28. dCTP aminohydrolase, EC 3.5.4.13
   H2O + H+ + dCTP => NH3 + dUTP  (cytosol)
   Genes: dcd

29. dGTP:cytidine 5'-phosphotransferase, EC 2.7.1.48
   dGTP + Cytidine <=> CMP + H+ + dGDP  (cytosol)
   Genes: udk

30. dATP:cytidine 5'-phosphotransferase, EC 2.7.1.48
   dATP + Cytidine <=> CMP + H+ + dADP  (cytosol)
   Genes: udk

31. UTP:L-glutamine amido-ligase (ADP-forming), EC 6.3.4.2
   H2O + ATP + L-Glutamine + UTP => ADP + Phosphate + L-Glutamate + CTP + 2 H+  (cytosol)
   Genes: pyrG

32. UTP:cytidine 5'-phosphotransferase, EC 2.7.1.48
   UTP + Cytidine <=> UDP + CMP + H+  (cytosol)
   Genes: udk

33. ATP:UDP phosphotransferase, EC 2.7.4.6
   ATP + UDP <=> ADP + UTP  (cytosol)
   Genes: ndk

34. 2'-Deoxycytidine diphosphate:oxidized-thioredoxin 2'-oxidoreductase, EC 1.17.4.1
   CDP + trdrd => H2O + dCDP + trdox  (cytosol)

35. NADPH:oxidized-thioredoxin oxidoreductase, EC 1.6.4.5, 1.8.1.9
   NADPH + H+ + trdox <=> NADP + trdrd  (cytosol)
   Genes: HVO_RS11760 and HVO_RS03945 and HVO_RS13160 and HVO_RS09650 and HVO_RS10095 and HVO_RS09790

36. Orotidine-5'-phosphate:diphosphate phospho-alpha-D-ribosyl-transferase, EC 2.4.2.10
   PRPP + Orotate => PPi + H+ + Orotidylic acid  (cytosol)
   Genes: pyrE

37. orotidine-5'-phosphate carboxy-lyase (UMP-forming), EC 4.1.1.23
   H+ + Orotidylic acid => CO2 + UMP  (cytosol)
   Genes: pyrF

38. (S)-Dihydroorotate amidohydrolase, EC 3.5.2.3
   H2O + S-Dihydroorotate <=> H+ + N-Carbamoyl-L-aspartate  (cytosol)
   Genes: HVO_RS13420

39. GTP:cytidine 5'-phosphotransferase, EC 2.7.1.-, 2.7.1.48
   GTP + Cytidine <=> GDP + CMP + H+  (cytosol)
   Genes: udk

40. 2',3'-Cyclic CMP 3'-nucleotidohydrolase, EC 3.1.4.16
   H2O + 2',3'-Cyclic CMP => H+ + 3'-CMP  (cytosol)
   Genes: HVO_RS17660

41. thymidine:phosphate deoxy-alpha-D-ribosyltransferase, EC 2.4.2.2, 2.4.2.4
   Phosphate + Thymidine <=> Thymine + deoxyribose-1-phosphate  (cytosol)
   Genes: HVO_RS09320

42. 2',3'-Cyclic UMP 3'-nucleotidohydrolase, EC 3.1.4.16
   H2O + 2',3'-Cyclic UMP => H+ + 3'-UMP  (cytosol)
   Genes: HVO_RS17660

43. P1,P4-bis(5'-uridyl)-tetraphosphate uridylohydrolase, EC 3.6.1.17
   H2O + UppppU => UTP + H+ + UMP  (cytosol)
   Genes: HVO_RS05825

44. hydrogen-carbonate:L-glutamine amido-ligase (ADP-forming, carbamate-phosphorylating), EC 6.3.5.5
   H2O + 2 ATP + L-Glutamine + H2CO3 => 2 ADP + Phosphate + L-Glutamate + 2 H+ + Carbamoylphosphate  (cytosol)
   Genes: carA and carB

45. Carbamoyl-phosphate:L-aspartate carbamoyltransferase, EC 2.1.3.2
   L-Aspartate + Carbamoylphosphate => Phosphate + H+ + N-Carbamoyl-L-aspartate  (cytosol)
   Genes: pyrB or pyrI

46. ATP:cytidine 5'-phosphotransferase, EC 2.7.1.-, 2.7.1.213, 2.7.1.48
   ATP + Cytidine <=> ADP + CMP + H+  (cytosol)
   Genes: udk

47. Deoxycytidine aminohydrolase, EC 3.5.4.14, 3.5.4.5
   H2O + H+ + Deoxycytidine => NH3 + Deoxyuridine  (cytosol)
   Genes: cdd

48. 5,6-Dihydrouracil amidohydrolase, EC 3.5.2.2
   H2O + Hydrouracil => H+ + 3-Ureidopropanoate  (cytosol)
   Genes: HVO_RS01460 and HVO_RS03210 and HVO_RS04400

49. N-Carbamoyl-beta-alanine amidohydrolase, EC 3.5.1.6
   H2O + 2 H+ + 3-Ureidopropanoate => CO2 + NH3 + beta-Alanine  (cytosol)
   Genes: HVO_RS03165

50. Cytidine aminohydrolase, EC 3.5.4.5
   H2O + H+ + Cytidine <=> NH3 + Uridine  (cytosol)
   Genes: cdd

51. Uridine:phosphate alpha-D-ribosyltransferase, EC 2.4.2.2, 2.4.2.3
   Phosphate + Uridine <=> Uracil + Ribose 1-phosphate  (cytosol)
   Genes: HVO_RS12290 and HVO_RS17320

52. uracil hydro-lyase (adding D-ribose 5-phosphate;pseudouridine-5'-phosphate-forming), EC 3.2.-.-, 4.2.1.70
   Uracil + ribose-5-phosphate => H2O + Pseudouridine 5'-phosphate  (cytosol)
   Genes: truA

53. UMP:diphosphate phospho-alpha-D-ribosyltransferase, EC 2.4.2.9
   Uracil + PRPP => PPi + H+ + UMP  (cytosol)
   Genes: upp

54. 5,6-Dihydrothymine amidohydrolase, EC 3.5.2.2
   H2O + Dihydrothymine => H+ + 3-Ureidoisobutyrate  (cytosol)
   Genes: HVO_RS01460 and HVO_RS03210 and HVO_RS04400

55. 3-Ureidoisobutyrate amidohydrolase, EC 3.5.1.6
   H2O + 2 H+ + 3-Ureidoisobutyrate => CO2 + NH3 + 3-Aminoisobutanoate  (cytosol)
   Genes: HVO_RS03165

Genes: cmk, ndk, HVO_RS03165, udk, pyrF, pyrE, HVO_RS13420, HVO_RS17660, HVO_RS09320, HVO_RS18685, truA, upp, pyrG, pyrB, pyrI, HVO_RS05825, dcd, carA, carB, HVO_RS12290, HVO_RS17320, cdd, HVO_RS01460, HVO_RS03210, HVO_RS04400, surE, HVO_RS14085, HVO_RS16015, tmk, HVO_RS11760, HVO_RS03945, HVO_RS13160, HVO_RS09650, HVO_RS10095, HVO_RS09790, thyA